Thiamine biosynthesis in Paludibacterium paludis BCRC 80514

Genome GCF_018802605.1 (Betaproteobacteria); 6 of 11 orthologous groups present.

- ThiC, 4-amino-2-methyl-5-hydroxymethylpyrimidine (HMP) synthase ThiC (COG0422; EC 4.1.99.17): JNO50_RS00690 (WP_189532791.1, 636 aa)
- ThiD, Hydroxymethylpyrimidine/phosphomethylpyrimidine kinase (COG0351; EC 2.7.1.49;EC 2.7.4.7): JNO50_RS00620 (WP_189532768.1, 288 aa)
- ThiS, Sulfur carrier protein ThiS (COG2104): JNO50_RS16520 (WP_215796413.1, 70 aa)
- ThiE, Thiamine monophosphate synthase (COG0352; EC 2.5.1.3): JNO50_RS00625 (WP_189532770.1, 209 aa), JNO50_RS04200 (WP_189536422.1, 313 aa)
- ThiG, Thiazole synthase ThiGH, ThiG subunit (COG2022; EC 2.8.1.10): JNO50_RS16515 (WP_189531458.1, 266 aa)
- ThiL, Thiamine monophosphate kinase (COG0611; EC 2.7.4.16): JNO50_RS09055 (WP_189534864.1, 317 aa)
Not found in this genome: ThiI (COG0301), ThiH (COG1060), ThiM (COG2145), ThiN (COG1564), ThiR (COG1992)
